MapMan bin: Protein homeostasis > ubiquitin-proteasome system > N-degron pathways > Pro/N-degron pathway > GID ubiquitination complex > deubiquitinase component (GID6/UBP14)
Species: Medicago truncatula
Database: MapMan bin assignment (PLAZA 5.0)
Identifier: 19.2.1.3.1.6
Parent bin: Protein homeostasis > ubiquitin-proteasome system > N-degron pathways > Pro/N-degron pathway > GID ubiquitination complex

Genes assigned to this bin (1):
- Medtr2g081180
